L-lysine degradation via saccharopine pathway in Prosthecobacter fusiformis

Class: Amino-acid degradation. Proteins placed by automatic annotation (unreviewed entries).

Sub-pathway: glutaryl-CoA from L-lysine
Step 6 of 6: dihydrolipoyllysine-residue succinyltransferase (EC 2.3.1.61). Genes: EI77_04667 (A0A4R7RI16)
  N(6)-[(R)-dihydrolipoyl]-L-lysyl-[protein] + succinyl-CoA = N(6)-[(R)-S(8)-succinyldihydrolipoyl]-L-lysyl-[protein] + CoA [RHEA:15213]
